Protein export - Arthrobacter caoxuetaonis
KEGG pathway acao03060
Organism: Arthrobacter caoxuetaonis (Prokaryotes > Bacteria > Actinomycetota > Arthrobacter)
The steps and any description are KEGG's general ones. This genome's genes are matched to them by orthology.
Class: Genetic Information Processing > Folding, sorting and degradation

The protein export is the active transport of proteins from the cytoplasm to the exterior of the cell, or to the periplasmic compartment in Gram-negative bacteria. The sec dependent pathway is the general protein export system that transports newly synthesized proteins into or across the cell membrane. The translocation channel is formed from a conserved trimeric membrane protein complex, called the Sec61/SecY complex. The twin-arginine translocation (Tat) pathway is another protein transport system that transports folded proteins in bacteria, archaea, and chloroplasts. Many Tat systems comprise three functionally different membrane proteins, TatA, TatB, and TatC, but TatA and TatE seem to have overlapping functions, with TatA having by far the more important role.

## Genes
  secY (NF551_12675): preprotein translocase subunit SecY [K03076]
  secY (NF551_17650): preprotein translocase subunit SecY [K03076]
  secE (NF551_12930): preprotein translocase subunit SecE [K03073]
  secE (NF551_17270): preprotein translocase subunit SecE [K03073]
  secG (NF551_08330): preprotein translocase subunit SecG [K03075]
  secG (NF551_17655): preprotein translocase subunit SecG [K03075]
  secD (NF551_09410): protein translocase subunit SecD [K03072]
  secF (NF551_09405): protein translocase subunit SecF [K03074]
  NF551_09415: preprotein translocase subunit YajC [K03210]
  yidC (NF551_16490): membrane protein insertase YidC [K03217]
  secA (NF551_11730): preprotein translocase subunit SecA [K03070; EC 7.4.2.8]
  ffh (NF551_10310): signal recognition particle protein [K03106; EC 3.6.5.4]
  ftsY (NF551_10335): signal recognition particle-docking protein FtsY [K03110]
  NF551_01485: hypothetical protein [K03116]
  tatA (NF551_08680): Sec-independent protein translocase subunit TatA [K03116]
  NF551_12085: Sec-independent protein translocase TatB [K03117]
  tatC (NF551_08685): twin-arginine translocase subunit TatC [K03118]
  lepB (NF551_10255): signal peptidase I [K03100; EC 3.4.21.89]
  lepB (NF551_10260): signal peptidase I [K03100; EC 3.4.21.89]
  lspA (NF551_06815): signal peptidase II [K03101; EC 3.4.23.36]
  NF551_05080: signal peptidase I [K13280; EC 3.4.21.89]
